# Cell wall organisation > pectin > modification and degradation > polygalacturonase activities > polygalacturonase (QRT3)

Organism: Ceratophyllum demersum
Source: MapMan bin assignment (PLAZA 5.0)

Genes assigned to this bin (1):
- CDE05G1005

Identifier: 21.3.5.1.2
Parent bin: Cell wall organisation > pectin > modification and degradation > polygalacturonase activities
